# Protein translocation > chloroplast > inner envelope TIC translocation system > TIC-20 complex

Organism: Davidia involucrata
Source: MapMan bin assignment (PLAZA 5.0)

Protein translocation > chloroplast > inner envelope TIC translocation system > TIC-20 complex > component Tic20-I/IV (2):
- Dinv22129
- Dinv37403

Protein translocation > chloroplast > inner envelope TIC translocation system > TIC-20 complex > component Tic100 (1):
- Dinv12525

Protein translocation > chloroplast > inner envelope TIC translocation system > TIC-20 complex > component Tic56 (2):
- Dinv10268
- Dinv12144

Identifier: 23.1.3.1
Parent bin: Protein translocation > chloroplast > inner envelope TIC translocation system
Child terms with annotated genes: Protein translocation > chloroplast > inner envelope TIC translocation system > TIC-20 complex > component Tic20-I/IV (2); Protein translocation > chloroplast > inner envelope TIC translocation system > TIC-20 complex > component Tic100 (1); Protein translocation > chloroplast > inner envelope TIC translocation system > TIC-20 complex > component Tic56 (2)
